Amino acid and derivative metabolism

Organism: Drosophila melanogaster
Source: Reactome R-DME-71291; GO: primary metabolic process (GO:0044238)

Inferred computationally, by protein orthology, from the curated human pathway; names of forms and residue numbers follow that pathway's proteins.

References, PMID: 1094924, 2205732, 371355

Parent pathway: Metabolism
Sub-pathways:
- Urea cycle
- Choline catabolism
- Aspartate and asparagine metabolism
- Alanine metabolism
- Lysine catabolism
- Metabolism of polyamines
- Sulfur amino acid metabolism
- Proline catabolism
- Threonine catabolism
- Metabolism of amine-derived hormones
- Branched-chain amino acid catabolism
- Tryptophan catabolism
- Glutamate and glutamine metabolism
- Glyoxylate metabolism and glycine degradation
- Serine metabolism
- Selenoamino acid metabolism
- Histidine catabolism
- Phenylalanine and tyrosine metabolism
- Carnitine synthesis

Members (sub-pathways included) (174): Acat1, Adi1, Agxt, Ahcy, Aldh7A1, Argl, Bcat, BckdhA, BckdhB, CD98hc, CG10561, CG11241, CG11334, CG11596, CG11899, CG1236, CG13384, CG13671, CG15093, CG1544, CG1607, CG1628, CG1640, CG16700, CG17896, CG30022, CG31751, CG32079, CG32081, CG33791, CG3902, CG3999, CG4210, CG43693, CG4872, CG4991, CG5214, CG5254, CG5321, CG5493, CG5618, CG5653, CG6034, CG6126, CG6287, CG6415, CG6428, CG6638, CG7430, CG7460, CG7550, CG7720, CG7737, CG7860, CG7888, CG8032, CG8745, CG8778, CG8785, CG9547, CRAT, Cbs, Cth, Ctl1, Ctl2, Daao1, Daao2, Dbct, Ddc, Dhpr, Dic1, Dmel\CG18542, Duox, Echs1, Enoph, Faa, GLS, Gdh, Gnmt, Got1, Got2, Gs1, Gs2, GstZ2, Hdc, Hibch, Hn, Hpd, Iyd, JhI-21, Kyat, LKRSDH, Mccc1, Mccc2, Mtap, Oat, Oda, Odc1, Odc2, Ogdh, P5CS, P5cr, P5cr-2, Pcd, Prosalpha1, Prosalpha2, Prosalpha3, Prosalpha4, Prosalpha4T1, Prosalpha4T2, Prosalpha5, Prosalpha6, Prosalpha7, Prosbeta1, Prosbeta2, Prosbeta3, Prosbeta4, Prosbeta5, Prosbeta7, Pxn, Rpn1, Rpn11, Rpn12, Rpn13, Rpn2, Rpn3, Rpn5, Rpn6, Rpn7, Rpn8, Rpn9, Rpt1, Rpt2, Rpt3, Rpt4, Rpt5, Rpt6, Sam-S, SamDC, Sardh, Serinc, Shmt, Sms, SpdS, Sps1, Sps2, Sqor, Tat, Tbh, Tmlh, Trhn, Trxr1, Trxr2, UK114, aay, acs, aralar1, arg, b, bb8, cn, fiz, gb, hgo, mnd, mol, path, ple, polyph, ppl, scu, shop, slgA, v